S-adenosyl-L-methionine biosynthesis in Alteromonas confluentis

Class: Amino-acid biosynthesis. Proteins placed by automatic annotation (unreviewed entries).

Sub-pathway: S-adenosyl-L-methionine from L-methionine
Step 1 of 1: methionine adenosyltransferase (EC 2.5.1.6). Genes: metK (BFC18_21255, A0A1E7Z702)
  L-methionine + ATP + H2O = S-adenosyl-L-methionine + phosphate + diphosphate [RHEA:21080]
